Oxidative phosphorylation - Pseudothermotoga hypogea
KEGG pathway phy00190
Organism: Pseudothermotoga hypogea (Prokaryotes > Bacteria > Thermotogota > Pseudothermotoga)
The steps and any description are KEGG's general ones. This genome's genes are matched to them by orthology.
Only part of this genome's gene assignments is listed here.
Class: Metabolism > Energy metabolism

[Reactions]
- Succinate + Quinone => Fumarate + Hydroquinone. Quinone + Succinate <=> Hydroquinone + Fumarate (R02164, EC 1.3.5.1). Catalysed by succinate dehydrogenase flavoprotein subunit: AJ81_02480.
- Ubiquinone + NADH + H+ => Ubiquinol + NAD+. Ubiquinone + NADH + H+ + 4 H+ <=> Ubiquinol + NAD+ + 4 H+ (R11945, EC 7.1.1.2). Catalysed by NADH-quinone oxidoreductase subunit E: AJ81_08390, AJ81_08405; NADH-quinone oxidoreductase subunit F: AJ81_08395.

[Other genes on the map]
- AJ81_10705: inorganic pyrophosphatase [K01507; EC 3.6.1.1]
- AJ81_03190: V-type ATP synthase subunit A [K02117; EC 7.1.2.2, 7.2.2.1]
- AJ81_03175: hypothetical protein [K02121]
- AJ81_03165: ATPase [K02123]
- AJ81_03170: V-type ATP synthase subunit K [K02124]
